L-histidine biosynthesis in Actinocrinis puniceicyclus

Class: Amino-acid biosynthesis. Proteins placed by automatic annotation (unreviewed entries).

Sub-pathway: L-histidine from 5-phospho-alpha-D-ribose 1-diphosphate
Step 1 of 9: ATP phosphoribosyltransferase (EC 2.4.2.17). Genes: hisG (KGA66_24005, A0A8J7WPI0)
  1-(5-phospho-beta-D-ribosyl)-ATP + diphosphate = 5-phospho-alpha-D-ribose 1-diphosphate + ATP [RHEA:18473]
Step 2 of 9: phosphoribosyl-ATP diphosphatase (EC 3.6.1.31). Genes: hisE (KGA66_24000, A0A8J8BF03)
  1-(5-phospho-beta-D-ribosyl)-ATP + H2O = 1-(5-phospho-beta-D-ribosyl)-5'-AMP + diphosphate + H(+) [RHEA:22828]
Step 3 of 9: phosphoribosyl-AMP cyclohydrolase (EC 3.5.4.19); phosphoribosyl-ATP diphosphatase (EC 3.6.1.31). Genes: hisI (KGA66_06610, A0A8J8BDD8)
  1-(5-phospho-beta-D-ribosyl)-5'-AMP + H2O = 1-(5-phospho-beta-D-ribosyl)-5-[(5-phospho-beta-D-ribosylamino)methylideneamino]imidazole-4-carboxamide [RHEA:20049]
  1-(5-phospho-beta-D-ribosyl)-ATP + H2O = 1-(5-phospho-beta-D-ribosyl)-5'-AMP + diphosphate + H(+) [RHEA:22828]
Step 4 of 9: 1-(5-phosphoribosyl)-5-[(5-phosphoribosylamino)methylideneamino]imidazole-4-carboxamide isomerase (EC 5.3.1.16). Genes: priA (KGA66_06685, A0A8J8BDE2)
  1-(5-phospho-beta-D-ribosyl)-5-[(5-phospho-beta-D-ribosylamino)methylideneamino]imidazole-4-carboxamide = 5-[(5-phospho-1-deoxy-D-ribulos-1-ylimino)methylamino]-1-(5-phospho-beta-D-ribosyl)imidazole-4-carboxamide [RHEA:15469]
Step 5 of 9: imidazole glycerol-phosphate synthase (EC 4.3.2.10). Genes: hisF (KGA66_06675, A0A8J8BA95)
  5-[(5-phospho-1-deoxy-D-ribulos-1-ylimino)methylamino]-1-(5-phospho-beta-D-ribosyl)imidazole-4-carboxamide + L-glutamine = D-erythro-1-(imidazol-4-yl)glycerol 3-phosphate + 5-amino-1-(5-phospho-beta-D-ribosyl)imidazole-4-carboxamide + L-glutamate + H(+) [RHEA:24793]
Step 5 of 9: imidazole glycerol-phosphate synthase (EC 4.3.2.10); glutaminase (EC 3.5.1.2). Genes: hisH (KGA66_21200, A0A8J7WND0)
  5-[(5-phospho-1-deoxy-D-ribulos-1-ylimino)methylamino]-1-(5-phospho-beta-D-ribosyl)imidazole-4-carboxamide + L-glutamine = D-erythro-1-(imidazol-4-yl)glycerol 3-phosphate + 5-amino-1-(5-phospho-beta-D-ribosyl)imidazole-4-carboxamide + L-glutamate + H(+) [RHEA:24793]
  L-glutamine + H2O = L-glutamate + NH4(+) [RHEA:15889]
Step 6 of 9: imidazoleglycerol-phosphate dehydratase (EC 4.2.1.19). Genes: hisB (KGA66_21190, A0A8J7WSZ0)
  D-erythro-1-(imidazol-4-yl)glycerol 3-phosphate = 3-(imidazol-4-yl)-2-oxopropyl phosphate + H2O [RHEA:11040]
Step 7 of 9: histidinol-phosphate transaminase (EC 2.6.1.9). Genes: hisC (KGA66_15175, A0A8J7WN58), hisC (KGA66_21185, A0A8J7WND4)
  L-histidinol phosphate + 2-oxoglutarate = 3-(imidazol-4-yl)-2-oxopropyl phosphate + L-glutamate [RHEA:23744]
Step 8 of 9: histidinol-phosphatase (EC 3.1.3.15); inositol-phosphate phosphatase (EC 3.1.3.25). Genes: hisN (KGA66_12510, A0A8J7WQ63)
  L-histidinol phosphate + H2O = L-histidinol + phosphate [RHEA:14465]
  a myo-inositol phosphate + H2O = myo-inositol + phosphate [RHEA:24056]
Step 9 of 9: histidinol dehydrogenase (EC 1.1.1.23). Genes: hisD (KGA66_21180, A0A8J7WSD1)
  L-histidinol + 2 NAD(+) + H2O = L-histidine + 2 NADH + 3 H(+) [RHEA:20641]
